Minicystis-rosea (paromita98/RECONSTRUCTION-OF-GENOME-SCALE-METABOLIC-MODEL): indole glucosinolate activation (intact plant cell)
Organism: Minicystis rosea
24 reactions and 4 genes.

1. S-(2,2-dichloro-1-hydroxy)ethyl-glutathione 2,2-dichloroacetaldehyde-lyase (glutathione-forming) (rxn04894_c0), EC 2.5.1.18
   S-(2,2-Dichloro-1-hydroxy)ethyl glutathione → GSH + 2,2-Dichloroacetaldehyde  (cytosol)
   Genes: NZ_CP016211_1_4829342_4829950

2. glutathione gamma-glutamylaminopeptidase (rxn00350_c0), EC 3.4.19.13
   H2O + GSH → L-Glutamate + Cys-Gly  (cytosol)
   Genes: NZ_CP016211_1_10202121_10200640 or NZ_CP016211_1_12851418_12849808 or NZ_CP016211_1_9899325_9900653

3. (1R)-hydroxy-(2R)-glutathionyl-1,2-dihydronaphthalene glutathione-lyase (epoxide-forming) (rxn04809_c0), EC 2.5.1.18
   GSH + (1R,2S)-Naphthalene epoxide ⇌ (1R)-Hydroxy-(2R)-glutathionyl-1,2-dihydronaphthalene  (cytosol)
   Genes: NZ_CP016211_1_4829342_4829950

4. (1R)-glutathionyl-(2R)-hydroxy-1,2-dihydronaphthalene glutathione-lyase (epoxide-forming) (rxn04810_c0), EC 2.5.1.18
   GSH + (1S,2R)-Naphthalene epoxide ⇌ (1R)-Glutathionyl-(2R)-hydroxy-1,2-dihydronaphthalene  (cytosol)
   Genes: NZ_CP016211_1_4829342_4829950

5. (1S)-hydroxy-(2S)-glutathionyl-1,2-dihydronaphthalene glutathione-lyase (epoxide-forming) (rxn04811_c0), EC 2.5.1.18
   GSH + (1S,2R)-Naphthalene epoxide ⇌ (1S)-Hydroxy-(2S)-glutathionyl-1,2-dihydronaphthalene  (cytosol)
   Genes: NZ_CP016211_1_4829342_4829950

6. 1-nitro-7-hydroxy-8-glutathionyl-7,8-dihydronaphthalene glutathione-lyase (epoxide-forming) (rxn04830_c0), EC 2.5.1.18
   GSH + 1-Nitronaphthalene-7,8-oxide ⇌ 1-Nitro-7-hydroxy-8-glutathionyl-7,8-dihydronaphthalene  (cytosol)
   Genes: NZ_CP016211_1_4829342_4829950

7. 1-nitro-7-glutathionyl-8-hydroxy-7,8-dihydronaphthalene glutathione-lyase (epoxide-forming) (rxn04831_c0), EC 2.5.1.18
   GSH + 1-Nitronaphthalene-7,8-oxide ⇌ 1-Nitro-7-glutathionyl-8-hydroxy-7,8-dihydronaphthalene  (cytosol)
   Genes: NZ_CP016211_1_4829342_4829950

8. 1-nitro-5-hydroxy-6-glutathionyl-5,6-dihydronaphthalene glutathione-lyase (epoxide-forming) (rxn04832_c0), EC 2.5.1.18
   GSH + 1-Nitronaphthalene-5,6-oxide ⇌ 1-Nitro-5-hydroxy-6-glutathionyl-5,6-dihydronaphthalene  (cytosol)
   Genes: NZ_CP016211_1_4829342_4829950

9. 1-nitro-5-glutathionyl-6-hydroxy-5,6-dihydronaphthalene glutathione-lyase (epoxide-forming) (rxn04833_c0), EC 2.5.1.18
   GSH + 1-Nitronaphthalene-5,6-oxide ⇌ 1-Nitro-5-glutathionyl-6-hydroxy-5,6-dihydronaphthalene  (cytosol)
   Genes: NZ_CP016211_1_4829342_4829950

10. 3,4-dihydro-3-hydroxy-4-S-glutathionyl bromobenzene glutathione-lyase (epoxide-forming) (rxn04872_c0), EC 2.5.1.18
   GSH + Bromobenzene-3,4-oxide ⇌ 3,4-Dihydro-3-hydroxy-4-S-glutathionyl bromobenzene  (cytosol)
   Genes: NZ_CP016211_1_4829342_4829950

11. 2,3-dihydro-2-S-glutathionyl-3-hydroxy bromobenzene glutathione-lyase (epoxide-forming) (rxn04873_c0), EC 2.5.1.18
   GSH + Bromobenzene-2,3-oxide ⇌ 2,3-Dihydro-2-S-glutathionyl-3-hydroxy bromobenzene  (cytosol)
   Genes: NZ_CP016211_1_4829342_4829950

12. 4,5-dihydro-4-hydroxy-5-S-glutathionyl-benzo[a]pyrene glutathione-lyase (epoxide-forming) (rxn04886_c0), EC 2.5.1.18
   GSH + Benzo[a]pyrene-4,5-oxide ⇌ 4,5-Dihydro-4-hydroxy-5-S-glutathionyl-benzo[a]pyrene  (cytosol)
   Genes: NZ_CP016211_1_4829342_4829950

13. 7,8-dihydro-7-hydroxy-8-S-glutathionyl-benzo[a]pyrene hydrolase (rxn04887_c0), EC 2.5.1.18
   GSH + Benzo[a]pyrene-7,8-diol ⇌ H2O + 7,8-Dihydro-7-hydroxy-8-S-glutathionyl-benzo[a]pyrene  (cytosol)
   Genes: NZ_CP016211_1_4829342_4829950

14. 7,8-dihydro-7-hydroxy-8-S-glutathionyl-benzo[a]pyrene hydrolase (rxn15652_c0), EC 2.5.1.18
   GSH + Benzo[a]pyrene-cis-7,8-dihydrodiol ⇌ H2O + 7,8-Dihydro-7-hydroxy-8-S-glutathionyl-benzo[a]pyrene  (cytosol)
   Genes: NZ_CP016211_1_4829342_4829950

15. 1,1-dichloroethylene-epoxide:glutathione S-(chloroepoxyethyl)transferase [2-(S-glutathionyl)acetyl-chloride-forming] (rxn04895_c0), EC 2.5.1.18
   GSH + 2,2-Dichlorooxirane ⇌ H+ + Cl- + 2-(S-Glutathionyl)acetyl chloride  (cytosol)
   Genes: NZ_CP016211_1_4829342_4829950

16. chloroacetyl-chloride:glutathione S-chloroacetyltransferase (rxn04896_c0), EC 2.5.1.18
   GSH + Chloroacetyl chloride ⇌ H+ + Cl- + S-(2-Chloroacetyl)glutathione  (cytosol)
   Genes: NZ_CP016211_1_4829342_4829950

17. trichloroethene:glutathione S-(1,2-dichlorovinyl)transferase (rxn04903_c0), EC 2.5.1.18
   GSH + TCE ⇌ H+ + Cl- + DCVG  (cytosol)
   Genes: NZ_CP016211_1_4829342_4829950

18. 2-(S-glutathionyl)acetyl-chloride:glutathione 2-(S-glutathionyl)acetyltransferase (rxn07181_c0), EC 2.5.1.18
   GSH + 2-(S-Glutathionyl)acetyl chloride ⇌ H+ + Cl- + 2-(S-Glutathionyl)acetyl glutathione  (cytosol)
   Genes: NZ_CP016211_1_4829342_4829950

19. 1,2-dibromoethane:glutathione ethylenetransferase (episulfonium-forming) (rxn04916_c0), EC 2.5.1.18
   GSH + 1,2-Dibromoethane ⇌ H+ + 2 HBr + Glutathione episulfonium ion  (cytosol)
   Genes: NZ_CP016211_1_4829342_4829950

20. 2-bromoacetaldehyde:glutathione S-(formylmethyl)transferase (rxn04919_c0), EC 2.5.1.18
   GSH + 2-Bromoacetaldehyde ⇌ H+ + HBr + S-(Formylmethyl)glutathione  (cytosol)
   Genes: NZ_CP016211_1_4829342_4829950

21. RX:glutathione R-transferase (rxn06401_c0), EC 2.5.1.18
   GSH + RX ⇌ H+ + HX + R-S-Glutathione  (cytosol)
   Genes: NZ_CP016211_1_4829342_4829950

22. R-nitrile:glutathione R-transferase (rxn12154_c0), EC 2.5.1.18
   GSH + R-CN ⇌ H+ + HCN + R-S-Glutathione  (cytosol)
   Genes: NZ_CP016211_1_4829342_4829950

23. 4-glutathionyl cyclophosphamide hydrolase (rxn11808_c0), EC 2.5.1.18
   GSH + Aldophosphamide → H2O + 4-Glutathionyl cyclophosphamide  (cytosol)
   Genes: NZ_CP016211_1_4829342_4829950

24. glutathione-S-transferase (rxn16246_c0), EC 2.5.1.18
   GSH + 2,3-Epoxyaflatoxin B1 ⇌ Aflatoxin B1exo-8,9-epoxide-GSH  (cytosol)
   Genes: NZ_CP016211_1_4829342_4829950

Genes: NZ_CP016211_1_10202121_10200640, NZ_CP016211_1_12851418_12849808, NZ_CP016211_1_9899325_9900653, NZ_CP016211_1_4829342_4829950